Organism: Streptomyces alboflavus. Proteins placed by automatic annotation (unreviewed entries).

Sub-pathway: glycine from L-serine
Step 1 of 1: glycine hydroxymethyltransferase (EC 2.1.2.1). Genes: glyA (SMD44_05409, A0A1Z1WHS1), glyA (SMD44_05909, A0A1Z1WJ16), glyA (SMD44_06070, A0A1Z1WJM8)
  (6R)-5,10-methylene-5,6,7,8-tetrahydrofolate + glycine + H2O = (6S)-5,6,7,8-tetrahydrofolate + L-serine [RHEA:15481]

Pathway: glycine biosynthesis (amino-acid biosynthesis) in Streptomyces alboflavus.
